Nitrate reduction (assimilation) in Orrella dioscoreae

Class: Nitrogen metabolism. Proteins placed by automatic annotation (unreviewed entries).

Other members. Genes: ODI_R2367 (A0A1C3JYN4)
